FMN biosynthesis in Rubinisphaera italica

Class: Cofactor biosynthesis. Proteins placed by automatic annotation (unreviewed entries).

Sub-pathway: FMN from riboflavin (ATP route)
Step 1 of 1: riboflavin kinase (EC 2.7.1.26); FAD synthase (EC 2.7.7.2). Genes: ribF (Pan54_18270, A0A5C5XFG2)
  riboflavin + ATP = FMN + ADP + H(+) [RHEA:14357]
  FMN + ATP + H(+) = FAD + diphosphate [RHEA:17237]
